# Lipoic acid metabolism - Manduca sexta (tobacco hornworm)
KEGG pathway msex00785
Organism: Manduca sexta (tobacco hornworm) (Eukaryotes > Animals > Insects > Lepidoptera)
Derived from the reference map by orthology, which does not show that the pathway is active here.
Class: Metabolism > Metabolism of cofactors and vitamins

## Pyruvate oxidation, pyruvate => acetyl-CoA (module M00307, complete in this genome)
(1) Pyruvate + Thiamin diphosphate => 2-(alpha-Hydroxyethyl)thiamine diphosphate. Pyruvate + Thiamin diphosphate <=> 2-(alpha-Hydroxyethyl)thiamine diphosphate + CO2 (R00014, EC 1.2.4.1). Catalysed by pyruvate dehydrogenase E1 component subunit alpha: L(b002) (115446060); pyruvate dehydrogenase E1 component subunit beta: Pdhb (115448118).
(2) 2-(alpha-Hydroxyethyl)thiamine diphosphate + Enzyme N6-(lipoyl)lysine <=> [Dihydrolipoyllysine-residue acetyltransferase] S-acetyldihydrolipoyllysine + Thiamin diphosphate (R03270, EC 1.2.4.1). Catalysed by pyruvate dehydrogenase E1 component subunit alpha: L(b002); pyruvate dehydrogenase E1 component subunit beta: Pdhb.
(3) [Dihydrolipoyllysine-residue acetyltransferase] S-acetyldihydrolipoyllysine => Acetyl-CoA + Enzyme N6-(dihydrolipoyl)lysine. Acetyl-CoA + Enzyme N6-(dihydrolipoyl)lysine <=> CoA + [Dihydrolipoyllysine-residue acetyltransferase] S-acetyldihydrolipoyllysine (R02569, EC 2.3.1.12). Catalysed by pyruvate dehydrogenase E2 component (dihydrolipoyllysine-residue acetyltransferase): muc (115440228).
  Alternative to steps 1-3: Pyruvate => Acetyl-CoA. Pyruvate + CoA + NAD+ <=> Acetyl-CoA + CO2 + NADH + H+ (R00209, EC 1.2.1.104). Catalysed by pyruvate dehydrogenase E1 component subunit alpha: L(b002); pyruvate dehydrogenase E1 component subunit beta: Pdhb; dihydrolipoyl dehydrogenase: DLDH (115441058); pyruvate dehydrogenase E2 component (dihydrolipoyllysine-residue acetyltransferase): muc.
(4) Enzyme N6-(dihydrolipoyl)lysine <=> Enzyme N6-(lipoyl)lysine. Enzyme N6-(dihydrolipoyl)lysine + NAD+ <=> Enzyme N6-(lipoyl)lysine + NADH + H+ (R07618, EC 1.8.1.4). Catalysed by dihydrolipoyl dehydrogenase: DLDH.

## Glycine cleavage system (module M00621, complete in this genome)
(1) Glycine + Lipoylprotein <=> [Protein]-S8-aminomethyldihydrolipoyllysine + CO2 (R03425, EC 1.4.4.2). Catalysed by glycine cleavage system P protein (glycine dehydrogenase): 115441102.
(2) [Protein]-S8-aminomethyldihydrolipoyllysine + Tetrahydrofolate <=> Dihydrolipoylprotein + 5,10-Methylenetetrahydrofolate + Ammonia (R04125, EC 2.1.2.10). Catalysed by glycine cleavage system T protein (aminomethyltransferase): 115447295.
(3) Dihydrolipoylprotein <=> Lipoylprotein. Dihydrolipoylprotein + NAD+ <=> Lipoylprotein + NADH + H+ (R03815, EC 1.8.1.4). Catalysed by dihydrolipoyl dehydrogenase: DLDH.
(4) From the substrate of step 2: Glycine + Tetrahydrofolate => Ammonia + 5,10-Methylenetetrahydrofolate. Glycine + Tetrahydrofolate + NAD+ <=> 5,10-Methylenetetrahydrofolate + Ammonia + CO2 + NADH + H+ (R01221, EC 1.4.1.27). Catalysed by glycine cleavage system P protein (glycine dehydrogenase): 115441102; dihydrolipoyl dehydrogenase: DLDH; glycine cleavage system T protein (aminomethyltransferase): 115447295; glycine cleavage system H protein: 115447894, 115455541.

## Lipoic acid biosynthesis, animals and bacteria, octanoyl-ACP => dihydrolipoyl-H => dihydrolipoyl-E2 (module M00883, complete in this genome)
(1) Octanoyl-[acp] => [Glycine cleavage system H]-N6-octanoyl-L-lysine. Octanoyl-[acp] + Glycine cleavage system H <=> [Glycine cleavage system H]-N6-octanoyl-L-lysine + Acyl-carrier protein (R12428, EC 2.3.1.181). Catalysed by lipoyl(octanoyl) transferase 2: Lipt2 (115441865).
(2) [Glycine cleavage system H]-N6-octanoyl-L-lysine => Dihydrolipoylprotein. [Glycine cleavage system H]-N6-octanoyl-L-lysine + [Fe-S] cluster scaffold protein carrying a [4Fe-4S]2+ cluster + 2 S-Adenosyl-L-methionine + 2 Reduced [2Fe-2S] ferredoxin + 8 H+ <=> Dihydrolipoylprotein + [Fe-S] cluster scaffold protein + 2 Hydrogen sulfide + 4 Fe2+ + 2 L-Methionine + 2 5'-Deoxyadenosine + 2 Oxidized [2Fe-2S] ferredoxin (R12424, EC 2.8.1.8). Catalysed by lipoyl synthase: Las (115445267).
(3) Dihydrolipoylprotein => Enzyme N6-(dihydrolipoyl)lysine. Dihydrolipoylprotein + Lipoyl-carrier protein E2 <=> Glycine cleavage system H + Enzyme N6-(dihydrolipoyl)lysine (R12432, EC 2.3.1.204). Catalysed by lipoyltransferase 1: Lipt1 (115443793).

## Lipoic acid biosynthesis, plants and bacteria, octanoyl-ACP => dihydrolipoyl-E2/H (module M00881, partly present)
(1) Octanoyl-[acp] => [Lipoyl-carrier protein E2]-N6-octanoyl-L-lysine. Octanoyl-[acp] + Lipoyl-carrier protein E2 <=> [Lipoyl-carrier protein E2]-N6-octanoyl-L-lysine + Acyl-carrier protein (R12427, EC 2.3.1.181). Catalysed by lipoyltransferase 1: Lipt1.
(2) [Lipoyl-carrier protein E2]-N6-octanoyl-L-lysine => Enzyme N6-(dihydrolipoyl)lysine. [Lipoyl-carrier protein E2]-N6-octanoyl-L-lysine + [Fe-S] cluster scaffold protein carrying a [4Fe-4S]2+ cluster + 2 S-Adenosyl-L-methionine + 2 Reduced [2Fe-2S] ferredoxin + 8 H+ <=> Enzyme N6-(dihydrolipoyl)lysine + [Fe-S] cluster scaffold protein + 2 Hydrogen sulfide + 4 Fe2+ + 2 L-Methionine + 2 5'-Deoxyadenosine + 2 Oxidized [2Fe-2S] ferredoxin (R12423, EC 2.8.1.8). Catalysed by lipoyl synthase: Las.
(3) From the substrate of step 1: Octanoyl-[acp] => [Glycine cleavage system H]-N6-octanoyl-L-lysine. Reaction R12428 (Lipt2), as in step 1 of module M00883.
(4) [Glycine cleavage system H]-N6-octanoyl-L-lysine => Dihydrolipoylprotein. Reaction R12424 (Las), as in step 2 of module M00883.

## Further reactions
  Links Enzyme N6-(dihydrolipoyl)lysine + 2-Methylpropanoyl-CoA and [Dihydrolipoyllysine-residue (2-methylpropanoyl)transferase] S-(2-methylpropanoyl)dihydrolipoyllysine. 2-Methylpropanoyl-CoA + Enzyme N6-(dihydrolipoyl)lysine <=> CoA + [Dihydrolipoyllysine-residue (2-methylpropanoyl)transferase] S-(2-methylpropanoyl)dihydrolipoyllysine (R02662, EC 2.3.1.168). Catalysed by 2-oxoisovalerate dehydrogenase E2 component (dihydrolipoyl transacylase): Dbct (115442525).
  Links Enzyme N6-(dihydrolipoyl)lysine + (S)-2-Methylbutanoyl-CoA and [Dihydrolipoyllysine-residue (2-methylpropanoyl)transferase] S-(2-methylbutanoyl)dihydrolipoyllysine. (S)-2-Methylbutanoyl-CoA + Enzyme N6-(dihydrolipoyl)lysine <=> CoA + [Dihydrolipoyllysine-residue (2-methylpropanoyl)transferase] S-(2-methylbutanoyl)dihydrolipoyllysine (R03174, EC 2.3.1.168). Catalysed by 2-oxoisovalerate dehydrogenase E2 component (dihydrolipoyl transacylase): Dbct.
  Links Enzyme N6-(dihydrolipoyl)lysine + 3-Methylbutanoyl-CoA and [Dihydrolipoyllysine-residue (2-methylpropanoyl)transferase] S-(3-methylbutanoyl)dihydrolipoyllysine. 3-Methylbutanoyl-CoA + Enzyme N6-(dihydrolipoyl)lysine <=> CoA + [Dihydrolipoyllysine-residue (2-methylpropanoyl)transferase] S-(3-methylbutanoyl)dihydrolipoyllysine (R04097, EC 2.3.1.168). Catalysed by 2-oxoisovalerate dehydrogenase E2 component (dihydrolipoyl transacylase): Dbct.
  2-Oxoglutarate + Thiamin diphosphate => 3-Carboxy-1-hydroxypropyl-ThPP. 2-Oxoglutarate + Thiamin diphosphate <=> 3-Carboxy-1-hydroxypropyl-ThPP + CO2 (R00621, EC 1.2.4.2). Catalysed by 2-oxoglutarate dehydrogenase E1 component: Nc73EF (115452603), 115442597.
  3-Carboxy-1-hydroxypropyl-ThPP + Enzyme N6-(lipoyl)lysine <=> [Dihydrolipoyllysine-residue succinyltransferase] S-succinyldihydrolipoyllysine + Thiamin diphosphate (R03316, EC 1.2.4.2). Catalysed by 2-oxoglutarate dehydrogenase E1 component: Nc73EF, 115442597.
  Links Thiamin diphosphate + 3-Methyl-2-oxobutanoic acid and 2-Methyl-1-hydroxypropyl-ThPP. 3-Methyl-2-oxobutanoic acid + Thiamin diphosphate <=> 2-Methyl-1-hydroxypropyl-ThPP + CO2 (R07599, EC 1.2.4.4). Catalysed by 2-oxoisovalerate dehydrogenase E1 component subunit alpha: BckdhA (115445938); 2-oxoisovalerate dehydrogenase E1 component subunit beta: BckdhB (115443522).
  Links 2-Methyl-1-hydroxypropyl-ThPP + Enzyme N6-(lipoyl)lysine and Thiamin diphosphate + [Dihydrolipoyllysine-residue (2-methylpropanoyl)transferase] S-(2-methylpropanoyl)dihydrolipoyllysine. 2-Methyl-1-hydroxypropyl-ThPP + Enzyme N6-(lipoyl)lysine <=> [Dihydrolipoyllysine-residue (2-methylpropanoyl)transferase] S-(2-methylpropanoyl)dihydrolipoyllysine + Thiamin diphosphate (R07600, EC 1.2.4.4). Catalysed by 2-oxoisovalerate dehydrogenase E1 component subunit alpha: BckdhA; 2-oxoisovalerate dehydrogenase E1 component subunit beta: BckdhB.
  Links Thiamin diphosphate + 4-Methyl-2-oxopentanoate and 3-Methyl-1-hydroxybutyl-ThPP. 4-Methyl-2-oxopentanoate + Thiamin diphosphate <=> 3-Methyl-1-hydroxybutyl-ThPP + CO2 (R07601, EC 1.2.4.4). Catalysed by 2-oxoisovalerate dehydrogenase E1 component subunit alpha: BckdhA; 2-oxoisovalerate dehydrogenase E1 component subunit beta: BckdhB.
  Links 3-Methyl-1-hydroxybutyl-ThPP + Enzyme N6-(lipoyl)lysine and Thiamin diphosphate + [Dihydrolipoyllysine-residue (2-methylpropanoyl)transferase] S-(3-methylbutanoyl)dihydrolipoyllysine. 3-Methyl-1-hydroxybutyl-ThPP + Enzyme N6-(lipoyl)lysine <=> [Dihydrolipoyllysine-residue (2-methylpropanoyl)transferase] S-(3-methylbutanoyl)dihydrolipoyllysine + Thiamin diphosphate (R07602, EC 1.2.4.4). Catalysed by 2-oxoisovalerate dehydrogenase E1 component subunit alpha: BckdhA; 2-oxoisovalerate dehydrogenase E1 component subunit beta: BckdhB.
  Links Thiamin diphosphate + (S)-3-Methyl-2-oxopentanoic acid and 2-Methyl-1-hydroxybutyl-ThPP. (S)-3-Methyl-2-oxopentanoic acid + Thiamin diphosphate <=> 2-Methyl-1-hydroxybutyl-ThPP + CO2 (R07603, EC 1.2.4.4). Catalysed by 2-oxoisovalerate dehydrogenase E1 component subunit alpha: BckdhA; 2-oxoisovalerate dehydrogenase E1 component subunit beta: BckdhB.
  Links 2-Methyl-1-hydroxybutyl-ThPP + Enzyme N6-(lipoyl)lysine and Thiamin diphosphate + [Dihydrolipoyllysine-residue (2-methylpropanoyl)transferase] S-(2-methylbutanoyl)dihydrolipoyllysine. 2-Methyl-1-hydroxybutyl-ThPP + Enzyme N6-(lipoyl)lysine <=> [Dihydrolipoyllysine-residue (2-methylpropanoyl)transferase] S-(2-methylbutanoyl)dihydrolipoyllysine + Thiamin diphosphate (R07604, EC 1.2.4.4). Catalysed by 2-oxoisovalerate dehydrogenase E1 component subunit alpha: BckdhA; 2-oxoisovalerate dehydrogenase E1 component subunit beta: BckdhB.
  Thiamin diphosphate + 2-Oxoadipate => 4-Carboxy-1-hydroxybutyryl-ThPP. 2-Oxoadipate + Thiamin diphosphate <=> 4-Carboxy-1-hydroxybutyryl-ThPP + CO2 (R13166, EC 1.2.4.-). Catalysed by 2-oxoadipate dehydrogenase E1 component: 115440187.
  4-Carboxy-1-hydroxybutyryl-ThPP + Enzyme N6-(lipoyl)lysine <=> [Dihydrolipoyllysine-residue succinyltransferase] S-glutaryldihydrolipoyllysine + Thiamin diphosphate (R13167, EC 1.2.4.-). Catalysed by 2-oxoadipate dehydrogenase E1 component: 115440187.
  [Dihydrolipoyllysine-residue succinyltransferase] S-glutaryldihydrolipoyllysine => Enzyme N6-(dihydrolipoyl)lysine + Glutaryl-CoA. Glutaryl-CoA + Enzyme N6-(dihydrolipoyl)lysine <=> CoA + [Dihydrolipoyllysine-residue succinyltransferase] S-glutaryldihydrolipoyllysine (R02571, EC 2.3.1.61). Catalysed by 2-oxoglutarate dehydrogenase E2 component (dihydrolipoamide succinyltransferase): 115450402, 115451909, 119189140.
  [Dihydrolipoyllysine-residue succinyltransferase] S-succinyldihydrolipoyllysine => Succinyl-CoA + Enzyme N6-(dihydrolipoyl)lysine. Succinyl-CoA + Enzyme N6-(dihydrolipoyl)lysine <=> CoA + [Dihydrolipoyllysine-residue succinyltransferase] S-succinyldihydrolipoyllysine (R02570, EC 2.3.1.61). Catalysed by 2-oxoglutarate dehydrogenase E2 component (dihydrolipoamide succinyltransferase): 115450402, 115451909, 119189140.
  Lipoyl-AMP => Enzyme N6-(lipoyl)lysine. Lipoyl-AMP + Lipoyl-carrier protein E2 <=> Enzyme N6-(lipoyl)lysine + AMP (R12450). Catalysed by lipoyltransferase 1: Lipt1.

## Modules complete in this genome
  Glycine cleavage system (M00621)
  Pyruvate oxidation, pyruvate => acetyl-CoA (M00307)
  Lipoic acid biosynthesis, eukaryotes, octanoyl-ACP => dihydrolipoyl-H (M00882)
  Lipoic acid biosynthesis, animals and bacteria, octanoyl-ACP => dihydrolipoyl-H => dihydrolipoyl-E2 (M00883)
